2-oxoisovalerate decarboxylation to isobutanoyl-CoA

Organism: Phaseolus vulgaris
Source: CommonbeanCyc enzyme list, placed on PMN pathways by enzyme name (computationally predicted pathway/genome database)

Steps:
1. 3-methyl-2-oxobutanoate + a [BCAA dehydrogenase E2 protein] N6-lipoyl-L-lysine + H+ => an [apo BCAA dehydrogenase E2 protein] N6-S-[2-methylpropanoyl]dihydrolipoyl-L-lysine + CO2 (EC 1.2.4.4; 1.2.4.4-RXN)
   enzyme: 3-methyl-2-oxobutanoate dehydrogenase, encoded by Phvul.010G017700, Phvul.005G072200, Phvul.009G132900, Phvul.009G156400
   follows step 3
2. an [apo BCAA dehydrogenase E2 protein] N6-S-[2-methylpropanoyl]dihydrolipoyl-L-lysine + coenzyme A => isobutanoyl-CoA + an [apo BCAA dehydrogenase E2 protein] N6-dihydrolipoyl-L-lysine (EC 2.3.1.168; 2.3.1.168-RXN)
   enzyme: dihydrolipoyllysine-residue (2-methylpropanoyl)transferase, encoded by Phvul.003G106700
3. an [apo BCAA dehydrogenase E2 protein] N6-dihydrolipoyl-L-lysine + NAD+ <=> a [BCAA dehydrogenase E2 protein] N6-lipoyl-L-lysine + NADH + H+ (EC 1.8.1.4; RXN-7719)
   enzyme: dihydrolipoamide dehydrogenase, encoded by Phvul.003G118800, Phvul.009G254900, Phvul.003G112300

Genes (8): Phvul.010G017700, Phvul.005G072200, Phvul.009G132900, Phvul.009G156400, Phvul.003G106700, Phvul.003G118800, Phvul.009G254900, Phvul.003G112300

Identifier: PWY-5046
Synonyms: branched-chain α-keto acid dehydrogenase system; branched-chain α-keto acid dehydrogenase complex; branched-chain 2-oxo acid dehydrogenase complex; branched-chain 2-oxo acid dehydrogenase system
Pathway class: Respiration
Evidence in the reference record: computational

Summary (from the reference record of this pathway):
General information: Branched-chain α-keto acid dehydrogenase, also known as BCKDH, is a mitochondrial multienzyme complex that catalyzes the oxidative decarboxylation of branched-chain α-keto acids, which are the result of the deamination of branched-chain amino acids, such as L-leucine, L-isoleucine and L-valine (see superpathway of leucine, valine, and isoleucine biosynthesis). BCKDH is composed of three catalytic units: (i) a branched-chain α-keto acid decarboxylase, also refered to as E1 subunit (EC 1.2.4.4). This subunit is itself composed of two types of subunits: E1α and E1β; (ii) a dihydrolipoyl transacylase, E2 (EC 2.3.1.168), which was shown to form a 24-mer core with octagonal symmetry [PMID 10933498]; and (iii) a dihydrolipoyl dehydrogenase E3 (EC 1.8.1.4).
